A KEGG organism pathway
Organism: Desulfobacula toluolica (Prokaryotes > Bacteria > Thermodesulfobacteriota > Desulfobacula)
The steps and any description are KEGG's general ones. This genome's genes are matched to them by orthology.

Reactions:
* dTDP-glucose => dTDP-4-oxo-6-deoxy-D-glucose. dTDP-glucose <=> dTDP-4-oxo-6-deoxy-D-glucose + H2O (R06513, EC 4.2.1.46). Catalysed by dTDP-glucose 4,6-dehydratase: TOL2_C35290.

Name of this pathway: Biosynthesis of vancomycin group antibiotics - Desulfobacula toluolica
KEGG pathway dto01055
Class: Metabolism > Metabolism of terpenoids and polyketides
